A KEGG organism pathway
Organism: Ketobacter alkanivorans (Prokaryotes > Bacteria > other Gammaproteobacteria > Ketobacter)
The steps and any description are KEGG's general ones. This genome's genes are matched to them by orthology.

## Genes
rpoB (Kalk_06380): DNA-directed RNA polymerase subunit beta [K03043; EC 2.7.7.6]
rpoC (Kalk_06375): DNA-directed RNA polymerase subunit beta' [K03046; EC 2.7.7.6]
Kalk_06220: DNA-directed RNA polymerase subunit alpha [K03040; EC 2.7.7.6]
Kalk_10320: DNA-directed RNA polymerase subunit omega [K03060; EC 2.7.7.6]

This pathway is RNA polymerase - Ketobacter alkanivorans.
KEGG pathway kak03020
Class: Genetic Information Processing > Transcription
